Propanoate degradation in Grimontia sedimenti

Class: Organic acid metabolism. Proteins placed by automatic annotation (unreviewed entries).

Member: aconitate hydratase (EC 4.2.1.3); 2-methylisocitrate dehydratase (EC 4.2.1.99). Genes: acnB (G5S52_11050, A0A6M1RD10)
  citrate = D-threo-isocitrate [RHEA:10336]
  (2S,3R)-3-hydroxybutane-1,2,3-tricarboxylate = 2-methyl-cis-aconitate + H2O [RHEA:17941]
Member: methylisocitrate lyase (EC 4.1.3.30). Genes: prpB (G5S52_04290, A0A6M1RL94)
  (2S,3R)-3-hydroxybutane-1,2,3-tricarboxylate = pyruvate + succinate [RHEA:16809]
